A KEGG organism pathway
Organism: Microbacterium lushaniae (Prokaryotes > Bacteria > Actinomycetota > Microbacterium)
Genes are placed on KEGG's reference pathway by orthology. The organism may not use every step.

[Genes]
* F6J85_10695: Ku protein [K10979]
* F6J85_10700: ATP-dependent DNA ligase [K01971; EC 6.5.1.1]

Name of this pathway: Non-homologous end-joining - Microbacterium lushaniae
KEGG pathway mlz03450
Class: Genetic Information Processing > Replication and repair
